Organism: Prasinoderma coloniale
Source: MapMan bin assignment (PLAZA 5.0)

Genes assigned to this bin (2):
- PRCOL_00000246
- PRCOL_00005352

MapMan bin: RNA processing > RNA modification > pseudouridylation > dual-specificity tRNA/rRNA pseudouridine synthase (RluA)
Identifier: 16.5.3.4
Parent bin: RNA processing > RNA modification > pseudouridylation
